Pathway: TNF signaling pathway - Manis javanica (Malayan pangolin)
KEGG pathway mjv04668
Organism: Manis javanica (Malayan pangolin) (Eukaryotes > Animals > Mammals > Pholidota)
Derived from the reference map by orthology, which does not show that the pathway is active here.
Class: Environmental Information Processing > Signal transduction

Tumor necrosis factor (TNF), as a critical cytokine, can induce a wide range of intracellular signal pathways including apoptosis and cell survival as well as inflammation and immunity. Activated TNF is assembled to a homotrimer and binds to its receptors (TNFR1, TNFR2) resulting in the trimerization of TNFR1 or TNFR2. TNFR1 is expressed by nearly all cells and is the major receptor for TNF (also called TNF-alpha). In contrast, TNFR2 is expressed in limited cells such as CD4 and CD8 T lymphocytes, endothelial cells, microglia, oligodendrocytes, neuron subtypes, cardiac myocytes, thymocytes and human mesenchymal stem cells. It is the receptor for both TNF and LTA (also called TNF-beta). Upon binding of the ligand, TNFR mediates the association of some adaptor proteins such as TRADD or TRAF2, which in turn initiate recruitment of signal transducers. TNFR1 signaling induces activation of many genes, primarily controlled by two distinct pathways, NF-kappa B pathway and the MAPK cascade, or apoptosis and necroptosis. TNFR2 signaling activates NF-kappa B pathway including PI3K-dependent NF-kappa B pathway and JNK pathway leading to survival.

Interactions and regulation (reference wiring, genes placed by orthology)
- TNF activates TNFRSF1A.
- TNFRSF1A activates TRADD.
- TNFRSF1A dissociates from BAG4.
- TRAF2/TRAF5 activates MAP3K7, MAP3K14 and BIRC3/BIRC2.
- BIRC3/BIRC2 ubiquitinates RIPK1.
- RIPK1 activates IKBKG.
- MAP3K7 phosphorylates MAP2K7, MAP2K3/MAP2K6 and IKBKB.
- MAP2K3/MAP2K6 phosphorylates MAPK13/MAPK14.
- MAPK13/MAPK14 activates CEBPB.
- MAPK13/MAPK14 acts indirectly on RPS6KA5/RPS6KA4.
- RPS6KA5/RPS6KA4 activates CREB1 group (CREB1, CREB3L3, CREB3L2, CREB3L1, CREB3, CREB3L4, ATF2, ATF4, CREB5, ATF6B).
- MAP2K7 phosphorylates MAPK8/MAPK10/MAPK9.
- MAPK8/MAPK10/MAPK9 acts indirectly on JUN/FOS.
- MAPK8/MAPK10/MAPK9 activates ITCH by phosphorylation.
- ITCH inhibits CFLAR.
- CFLAR inhibits CASP8.
- CASP8 activates CASP7 and CASP3.
- IKBKB phosphorylates NFKBIA.
- NFKBIA dissociates from RELA/NFKB1.
- RELA/NFKB1 induces expression of CFLAR.
- MAP3K14 phosphorylates CHUK.
- MAP3K5 activates MAP2K7.
- MAP3K8 activates MAP2K7.
- MAPK3/MAPK1 acts indirectly on RPS6KA5/RPS6KA4.
- ADAM17 binds RHBDF2/RHBDF1.
- RHBDF2/RHBDF1 binds FRMD8.
- RIPK1 binds RIPK3.
- RIPK3 phosphorylates MLKL.
- MLKL activates PGAM5.
- RIPK1 activates FADD by phosphorylation.
- FADD activates CASP8.
- PGAM5 activates DNM1L by dephosphorylation.
- TRAF2 activates PIK3CD group (PIK3CD, PIK3R2, PIK3R1, PIK3R3), MAP3K14 and BIRC3/BIRC2.
- MAP3K14 phosphorylates IKBKG/IKBKB/CHUK.
- IKBKG/IKBKB/CHUK phosphorylates NFKBIA.
- PIK3CD group acts indirectly on AKT2/AKT3/AKT1 (phosphorylation).
- BIRC3/BIRC2 activates RIPK1.
- RIPK1 activates MAP2K3.
- MAP2K3 phosphorylates MAPK13/MAPK14.
- DAB2IP acts indirectly on MAPK8/MAPK10/MAPK9.
- MAPK8/MAPK10/MAPK9 phosphorylates JUN.
- IRF1 induces expression of IFNB1.

Genes
- PIK3R2 (108383561): phosphatidylinositol 3-kinase regulatory subunit beta [K02649]
- VEGFD (108384371): vascular endothelial growth factor D [K05449]
- CASP7 (108384433): caspase-7 isoform X1 [K04397; EC 3.4.22.60]
- MAPK8 (108384893): mitogen-activated protein kinase 8 isoform X1 [K04440; EC 2.7.11.24]
- CREB3L3 (108385045): cyclic AMP-responsive element-binding protein 3-like protein 3 isoform X1 [K09048]
- TRAF5 (108385436): TNF receptor-associated factor 5 isoform X1 [K09849]
- MAPK10 (108385635): mitogen-activated protein kinase 10 isoform X4 [K04440; EC 2.7.11.24]
- MMP3 (108385898): stromelysin-1 [K01394; EC 3.4.24.17]
- IL15 (108385980): interleukin-15 isoform X1 [K05433]
- VCAM1 (108386627): vascular cell adhesion protein 1 [K06527]
- JUN (108386817): transcription factor Jun [K04448]
- MAP3K14 (108386996): mitogen-activated protein kinase kinase kinase 14 isoform X1 [K04466; EC 2.7.11.25]
- TNFRSF1A (108387612): tumor necrosis factor receptor superfamily member 1A isoform X1 [K03158]
- IRF1 (108388419): interferon regulatory factor 1 [K09444]
- BIRC3 (108389053): baculoviral IAP repeat-containing protein 3 [K16060]
- BIRC2 (108389075): baculoviral IAP repeat-containing protein 2 [K16060]
- 108389764: monocyte chemotactic protein 1B-like [K14624]
- CASP3 (108389793): caspase-3 [K02187; EC 3.4.22.56]
- CCL20 (108390150): C-C motif chemokine 20 isoform X1 [K14625]
- TRADD (108390345): tumor necrosis factor receptor type 1-associated DEATH domain protein isoform X1 [K03171]
- PIK3CD (108390365): phosphatidylinositol 4,5-bisphosphate 3-kinase catalytic subunit delta isoform isoform X1 [K00922; EC 2.7.1.153]
- PIK3R1 (108390475): phosphatidylinositol 3-kinase regulatory subunit alpha isoform X2 [K02649]
- AKT2 (108390484): RAC-beta serine/threonine-protein kinase isoform X1 [K04456; EC 2.7.11.1]
- XIAP (108391115): E3 ubiquitin-protein ligase XIAP isoform X1 [K04725; EC 2.3.2.27]
- TRAF1 (108391145): TNF receptor-associated factor 1 [K03172]
- ITCH (108391264): E3 ubiquitin-protein ligase Itchy homolog isoform X1 [K05632; EC 2.3.2.26]
- VEGFC (108391501): vascular endothelial growth factor C isoform X2 [K05449]
- NFKB1 (108391706): nuclear factor NF-kappa-B p105 subunit [K02580]
- CEBPB (108391993): CCAAT/enhancer-binding protein beta [K10048]
- MAP3K8 (108392181): mitogen-activated protein kinase kinase kinase 8 isoform X1 [K04415; EC 2.7.11.25]
- MAP2K3 (108392844): dual specificity mitogen-activated protein kinase kinase 3 isoform X2 [K04432; EC 2.7.12.2]
- CSF2 (108392857): granulocyte-macrophage colony-stimulating factor [K05427]
- MMP9 (108392902): matrix metalloproteinase-9 [K01403; EC 3.4.24.35]
- IL18R1 (108393007): interleukin-18 receptor 1 isoform X1 [K05173]
- IL1B (108393034): interleukin-1 beta [K04519]
- RIPK1 (108393592): receptor-interacting serine/threonine-protein kinase 1 [K02861; EC 2.7.11.1]
- AKT3 (108393746): RAC-gamma serine/threonine-protein kinase isoform X2 [K04456; EC 2.7.11.1]
- ATF6B (108393793): cyclic AMP-dependent transcription factor ATF-6 beta isoform X1 [K09049]
- MAPK13 (108394635): mitogen-activated protein kinase 13 isoform X1 [K04441; EC 2.7.11.24]
- MAPK14 (108394636): mitogen-activated protein kinase 14 isoform X1 [K04441; EC 2.7.11.24]
- CFLAR (108395422): CASP8 and FADD-like apoptosis regulator isoform X1 [K04724]
- PIK3R3 (108395975): phosphatidylinositol 3-kinase regulatory subunit gamma isoform X2 [K02649]
- CREB1 (108396160): cyclic AMP-responsive element-binding protein 1 isoform X1 [K05870]
- ATF2 (108396432): cyclic AMP-dependent transcription factor ATF-2 isoform X1 [K04450]
- BAG4 (108396578): BAG family molecular chaperone regulator 4 isoform X1 [K09558]
- LIF (108396861): leukemia inhibitory factor isoform X3 [K05419]
- MAPK9 (108396943): mitogen-activated protein kinase 9 isoform X1 [K04440; EC 2.7.11.24]
- RELA (108397005): transcription factor p65 isoform X1 [K04735]
- 108397119: intercellular adhesion molecule 1-like isoform X1 [K06490]
- 108397364: TAK1-binding protein 1 [K04403]
- ATF4 (108397369): cyclic AMP-dependent transcription factor ATF-4 [K04374]
- AKT1 (108397433): RAC-alpha serine/threonine-protein kinase [K04456; EC 2.7.11.1]
- 108397673: growth-regulated protein homolog beta-like [K05505]
- TNF (108397877): tumor necrosis factor [K03156]
- LTA (108397878): lymphotoxin-alpha [K05468]
- DNM1L (108398086): dynamin-1-like protein isoform X1 [K17065; EC 3.6.5.5]
- MAPK3 (108398454): mitogen-activated protein kinase 3 [K04371; EC 2.7.11.24]
- IL6 (108398622): interleukin-6 [K05405]
- ADAM17 (108398652): disintegrin and metalloproteinase domain-containing protein 17 isoform X1 [K06059; EC 3.4.24.86]
- RHBDF2 (108398676): inactive rhomboid protein 2 isoform X1 [K27588]
- MAP3K7 (108399127): mitogen-activated protein kinase kinase kinase 7 isoform X1 [K04427; EC 2.7.11.25]
- TNFAIP3 (108399269): tumor necrosis factor alpha-induced protein 3 isoform X1 [K11859; EC 3.4.19.12]
- JUNB (108399674): transcription factor JunB [K09028]
- IKBKB (108399795): inhibitor of nuclear factor kappa-B kinase subunit beta isoform X1 [K07209; EC 2.7.11.10]
- MMP14 (108400026): matrix metalloproteinase-14 isoform X1 [K07763; EC 3.4.24.80]
- MAPK1 (108400663): mitogen-activated protein kinase 1 isoform X1 [K04371; EC 2.7.11.24]
- IKBKG (108400819): NF-kappa-B essential modulator isoform X1 [K07210]
- CSF1 (108400987): macrophage colony-stimulating factor 1 [K05453]
- RPS6KA5 (108401059): ribosomal protein S6 kinase alpha-5 isoform X2 [K04445; EC 2.7.11.1]
- MAP3K5 (108401094): mitogen-activated protein kinase kinase kinase 5 isoform X1 [K04426; EC 2.7.11.25]
- FADD (108401442): FAS-associated death domain protein [K02373]
- CXCL10 (108401472): C-X-C motif chemokine 10 [K12671]
- CREB3L2 (108401935): cyclic AMP-responsive element-binding protein 3-like protein 2 [K09048]
- RHBDF1 (108402040): inactive rhomboid protein 1 isoform X4 [K27588]
- JAG1 (108402292): protein jagged-1 [K06052]
- NFKBIA (108402523): NF-kappa-B inhibitor alpha [K04734]
- IFNB1 (108402531): interferon beta [K05415]
- FOS (108402534): protein c-Fos [K04379]
- FRMD8 (108402630): FERM domain-containing protein 8 isoform X5 [K23972]
- BCL3 (108403916): B-cell lymphoma 3 protein [K09258]
- CASP8 (108404750): caspase-8 isoform X5 [K04400; EC 3.4.22.63]
- CX3CL1 (108404851): fractalkine isoform X1 [K05508]
- CREB5 (108405132): cyclic AMP-responsive element-binding protein 5 isoform X3 [K09047]
- MAP2K6 (108405137): dual specificity mitogen-activated protein kinase kinase 6 isoform X1 [K04433; EC 2.7.12.2]
- DAB2IP (108405156): disabled homolog 2-interacting protein isoform X10 [K19901]
- TAB3 (108406119): TGF-beta-activated kinase 1 and MAP3K7-binding protein 3 [K12793]
- PTGS2 (108406216): prostaglandin G/H synthase 2 [K11987; EC 1.14.99.1]
- TRAF3 (108406584): TNF receptor-associated factor 3 isoform X3 [K03174]
- CREB3L1 (108406808): cyclic AMP-responsive element-binding protein 3-like protein 1 isoform X2 [K09048]
- TRAF2 (108406827): TNF receptor-associated factor 2 isoform X4 [K03173; EC 2.3.2.27]
- CCL5 (108407505): C-C motif chemokine 5 [K12499]
- CREB3 (108407563): cyclic AMP-responsive element-binding protein 3 [K09048]
- RPS6KA4 (108407583): ribosomal protein S6 kinase alpha-4 isoform X3 [K16510; EC 2.7.11.1]
- SOCS3 (108407802): suppressor of cytokine signaling 3 [K04696]
- CREB3L4 (108408210): cyclic AMP-responsive element-binding protein 3-like protein 4 [K09048]
- EDN1 (108408339): endothelin-1 [K16366]
- NOD2 (108408571): LOW QUALITY PROTEIN: nucleotide-binding oligomerization domain-containing protein 2 [K10165]
- CYLD (108408573): ubiquitin carboxyl-terminal hydrolase CYLD isoform X1 [K08601; EC 3.4.19.12]
- CXCL6 (108409509): C-X-C motif chemokine 6 [K05506]
- CHUK (108409586): inhibitor of nuclear factor kappa-B kinase subunit alpha isoform X1 [K04467; EC 2.7.11.10]
- MAP2K7 (108409616): dual specificity mitogen-activated protein kinase kinase 7 isoform X1 [K04431; EC 2.7.12.2]
- MLKL (108409625): mixed lineage kinase domain-like protein isoform X1 [K08849; EC 2.7.11.1]
- PGAM5 (108409909): serine/threonine-protein phosphatase PGAM5, mitochondrial isoform X1 [K15637; EC 3.1.3.16]
- RIPK3 (108410203): receptor-interacting serine/threonine-protein kinase 3 isoform X1 [K08847; EC 2.7.11.1]
- 118969284: growth-regulated protein homolog gamma-like [K05505]

Related pathways
- MAPK signaling pathway; NF-kappa B signaling pathway; Ubiquitin mediated proteolysis; PI3K-Akt signaling pathway; Apoptosis
